Organism: Loigolactobacillus rennini DSM 20253. Proteins placed by automatic annotation (unreviewed entries).

Sub-pathway: UDP-alpha-D-glucuronate from UDP-alpha-D-glucose
Step 1 of 1: UDP-glucose 6-dehydrogenase (EC 1.1.1.22). Genes: FC24_GL000008 (A0A0R2DEJ0)
  UDP-alpha-D-glucose + 2 NAD(+) + H2O = UDP-alpha-D-glucuronate + 2 NADH + 3 H(+) [RHEA:23596]

Pathway: UDP-alpha-D-glucuronate biosynthesis (nucleotide-sugar biosynthesis) in Loigolactobacillus rennini DSM 20253.
